# Two-component system - Peribacillus simplex
KEGG pathway bsj02020
Organism: Peribacillus simplex (Prokaryotes > Bacteria > Bacilli > Peribacillus)
The steps and any description are KEGG's general ones. This genome's genes are matched to them by orthology.
Class: Environmental Information Processing > Signal transduction

Two-component signal transduction systems enable bacteria to sense, respond, and adapt to changes in their environment or in their intracellular state. Each two-component system consists of a sensor protein-histidine kinase (HK) and a response regulator (RR). In the prototypical two-component pathway, the sensor HK phosphorylates its own conserved His residue in response to a signal(s) in the environment. Subsequently, the phosphoryl group of HK is transferred onto a specific Asp residue on the RR. The activated RR can then effect changes in cellular physiology, often by regulating gene expression. Two-component pathways thus often enable cells to sense and respond to stimuli by inducing changes in transcription.

## Interactions and regulation (reference wiring, genes placed by orthology)
Key: -> activation, -| inhibition, => induced expression, =| repressed expression, --- binding, -+- dissociation, ..> indirect effect, -/- lost interaction, ... state change.
Orthophosphate is linked to UP17_18140 [phoR]/UP17_01015 [phoR] (relation type not given)
UP17_18140 [phoR]/UP17_01015 [phoR] -> UP17_18145 [phoB1] (phosphorylation)
UP17_18145 [phoB1] => UP17_22595 [ALP]; UP17_09705 [phoD]
UP17_23805 [degS] -> UP17_23800 [degU] (phosphorylation)
Potassium cation -> UP17_14500 [kdpD]
Bacitracin/Ramoplanin A2/Vancomycin is linked to UP17_19375 [liaS] (relation type not given)
UP17_19375 [liaS] -> UP17_19370 [liaR] (phosphorylation)
UP17_19370 [liaR] => UP17_19390 [liaI]; UP17_19385 [liaH]; UP17_19375 [liaS]; UP17_19370 [liaR]
UP17_23345 [desK] -> UP17_23340 [desR]/UP17_20790 [desR] (phosphorylation)
UP17_23340 [desR]/UP17_20790 [desR] => UP17_23350 [FAD6]/UP17_20795 [FAD6]
Oxygen is linked to UP17_15615 [resE] (relation type not given)
UP17_15615 [resE] -> UP17_15620 [resD] (phosphorylation)
UP17_15620 [resD] => UP17_07110 [COX15]
UP17_24895 [vicK] -> UP17_24900 [vicR]/UP17_04995 [vicR] (phosphorylation)
UP17_24900 [vicR]/UP17_04995 [vicR] => UP17_13710 [sacB]
Oxygen is linked to UP17_09975 [nreB] (relation type not given)
UP17_09975 [nreB] -> UP17_09965 [nreC] (phosphorylation)
UP17_09965 [nreC] => UP17_09970 [nreA]; UP17_09975 [nreB]; UP17_09965 [nreC]
Bacitracin is linked to UP17_18740 [bceS] (relation type not given)
UP17_18740 [bceS] -> UP17_18735 [bceR] (phosphorylation)
UP17_18735 [bceR] => UP17_18745 [bceA]/UP17_03560 [bceA]; UP17_18750 [bceB]/UP17_03565 [bceB]
UP17_24720 [ciaH]/UP17_12390 [ciaH] -| UP17_24725 [ciaR]
UP17_24725 [ciaR] => UP17_24725 [ciaR]; UP17_24720 [ciaH]/UP17_12390 [ciaH]
the complex of UP17_07890 [cheA]/UP17_01240 [cheA] + UP17_18925 [mcp] + UP17_07895 [cheW] -> UP17_07840 [cheY]; UP17_07885 [cheB]; UP17_06835 [cheV] (phosphorylation)
UP17_07885 [cheB] -| UP17_18925 [mcp] (demethylation)
UP17_01245 [cheR]/UP17_15390 [cheR] -> UP17_18925 [mcp] (methylation)
UP17_21775 [arlS]/UP17_23325 [arlS]/UP17_20310 [arlS] -> UP17_20315 [arlR]/UP17_21780 [arlR]/UP17_23330 [arlR] (phosphorylation)
UP17_08500 [nisK] -> UP17_08495 [nisR] (phosphorylation)
UP17_08495 [nisR] => UP17_22065 [nisP]; UP17_08500 [nisK]; UP17_08495 [nisR]
UP17_11830 [kinB]/UP17_20110 [kinB] -> UP17_24290 [spo0F] (phosphorylation)
UP17_24290 [spo0F] -> UP17_17510 [spo0B] (phosphorylation)
UP17_17510 [spo0B] -> UP17_16045 [spo0A] (phosphorylation)
UP17_06675 [kinC] -> UP17_16045 [spo0A]; UP17_24290 [spo0F] (phosphorylation)
UP17_06740 [kinD] -> UP17_24290 [spo0F]; UP17_16045 [spo0A] (phosphorylation)
UP17_06720 [kinE]/UP17_02180 [kinE]/UP17_02610 [kinE] -> UP17_24290 [spo0F]; UP17_16045 [spo0A] (phosphorylation)
Magnesium cation/Citrate is linked to UP17_19185 [citS] (relation type not given)
UP17_19185 [citS] -> UP17_19180 [citT] (phosphorylation)
Succinate/Fumarate is linked to UP17_22160 [dctS] (relation type not given)
UP17_22160 [dctS] -> UP17_22165 [dctR]/UP17_01580 [dctR] (phosphorylation)
UP17_22165 [dctR]/UP17_01580 [dctR] => UP17_02520 [dctA]
(S)-Malate is linked to UP17_14645 [yufL]/UP17_06610 [yufL] (relation type not given)
UP17_14645 [yufL]/UP17_06610 [yufL] -> UP17_14640 [malR]/UP17_06615 [malR]
UP17_14640 [malR]/UP17_06615 [malR] => UP17_18215 [ME2]/UP17_06620 [ME2]; UP17_14655 [maeN]
UP17_20190 [lytS] -> UP17_20185 [lytT] (phosphorylation)
L-Glutamine is linked to UP17_04440 [glnK]/UP17_20140 [glnK] (relation type not given)
UP17_04440 [glnK]/UP17_20140 [glnK] -> UP17_04435 [glnL]/UP17_20135 [glnL] (phosphorylation)
UP17_04435 [glnL]/UP17_20135 [glnL] => UP17_09440 [glsA]/UP17_04445 [glsA]; UP17_08995 [glnT]
UP17_13725 [yesM] -> UP17_13720 [yesN] group (UP17_13720 [yesN], UP17_09865 [yesN], UP17_20660 [yesN], UP17_03255 [yesN]) (phosphorylation)
UP17_23775 [flgM] -| UP17_07910 [fliA]

## Genes
UP17_18140: alkaline phosphatase [K07636; EC 2.7.13.3]
UP17_01015: hypothetical protein [K07636; EC 2.7.13.3]
UP17_18145: chemotaxis protein CheY [K07658]
UP17_22595: alkaline phosphatase [K01077; EC 3.1.3.1]
UP17_09705: alkaline phosphatase [K01113; EC 3.1.3.1]
UP17_16525: phosphate-binding protein [K02040]
UP17_02380: peptidase S1 [K04771; EC 3.4.21.107]
UP17_23740: flagellin [K02406]
UP17_07910: RNA polymerase sigma factor SigD [K02405]
UP17_02695: flagellar motor protein MotA [K02556]
UP17_14500: histidine kinase [K07646; EC 2.7.13.3]
UP17_14515: potassium ABC transporter ATPase [K01546]
UP17_14510: potassium-transporting ATPase subunit B [K01547; EC 7.2.2.6]
UP17_14505: potassium-transporting ATPase subunit C [K01548]
UP17_23365: transporter [K07793]
UP17_23370: transporter [K07794]
UP17_23375: transporter [K07795]
UP17_15615: histidine kinase [K07651; EC 2.7.13.3]
UP17_15620: transcriptional regulator [K07775]
UP17_07110: heme A synthase [K02259; EC 1.17.99.9]
UP17_24895: histidine kinase [K07652; EC 2.7.13.3]
UP17_24900: PhoP family transcriptional regulator [K07668]
UP17_04995: transcriptional regulator [K07668]
UP17_13710: levansucrase [K00692; EC 2.4.1.10]
UP17_00005: chromosomal replication initiation protein [K02313]
UP17_18740: histidine kinase [K11629; EC 2.7.13.3]
UP17_18735: PhoB family transcriptional regulator [K11630]
UP17_18745: bacitracin ABC transporter ATP-binding protein [K11631]
UP17_03560: bacitracin ABC transporter ATP-binding protein [K11631]
UP17_18750: bacitracin ABC transporter permease [K11632]
UP17_03565: ABC transporter permease [K11632]
UP17_24720: histidine kinase [K14982; EC 2.7.13.3]
UP17_12390: hypothetical protein [K14982; EC 2.7.13.3]
UP17_24725: response regulator [K14983]
UP17_23450: peptidase M15 [K07260; EC 3.4.17.14]
UP17_19825: D-alanyl-D-alanine carboxypeptidase [K07260; EC 3.4.17.14]
UP17_21775: histidine kinase [K18940; EC 2.7.13.3]
UP17_23325: hypothetical protein [K18940; EC 2.7.13.3]
UP17_20310: histidine kinase [K18940; EC 2.7.13.3]
UP17_20315: PhoB family transcriptional regulator [K18941]
UP17_21780: PhoB family transcriptional regulator [K18941]
UP17_23330: PhoB family transcriptional regulator [K18941]
UP17_08500: histidine kinase [K20487; EC 2.7.13.3]
UP17_08495: chemotaxis protein CheY [K20488]
UP17_22065: peptidase [K20486; EC 3.4.21.-]
UP17_11830: hypothetical protein [K07697; EC 2.7.13.3]
UP17_20110: histidine kinase [K07697; EC 2.7.13.3]
UP17_22860: kinase [K06347]
UP17_06675: hypothetical protein [K07698; EC 2.7.13.3]
UP17_06740: hypothetical protein [K13532; EC 2.7.13.3]
UP17_06720: hypothetical protein [K13533; EC 2.7.13.3]
UP17_02180: hypothetical protein [K13533; EC 2.7.13.3]
UP17_02610: sporulation kinase [K13533; EC 2.7.13.3]
UP17_24290: chemotaxis protein CheY [K02490]
UP17_17510: hypothetical protein [K06375; EC 2.7.-.-]
UP17_16045: chemotaxis protein CheY [K07699]
UP17_19185: ATPase [K11637; EC 2.7.13.3]
UP17_19180: transcriptional regulator [K11638]
UP17_22160: histidine kinase [K11691; EC 2.7.13.3]
UP17_22165: chemotaxis protein CheY [K11692]
UP17_01580: response regulator [K11692]
UP17_14645: histidine kinase [K11614; EC 2.7.13.3]
UP17_06610: histidine kinase [K11614; EC 2.7.13.3]
UP17_14640: transcriptional regulator [K11615]
UP17_06615: transcriptional regulator [K11615]
UP17_18215: malate dehydrogenase [K00027; EC 1.1.1.38]
UP17_06620: malate dehydrogenase [K00027; EC 1.1.1.38]
UP17_14655: malate permease [K11616]
UP17_20190: histidine kinase [K07704; EC 2.7.13.3]
UP17_20185: regulator [K07705]
UP17_10770: hypothetical protein [K07813]
UP17_23745: carbon storage regulator [K03563]
UP17_23805: histidine kinase [K07777; EC 2.7.13.3]
UP17_23800: chemotaxis protein CheY [K07692]
UP17_23345: histidine kinase [K07778; EC 2.7.13.3]
UP17_23340: transcriptional regulatory protein DesR [K07693]
UP17_20790: hypothetical protein [K07693]
UP17_23350: fatty acid desaturase [K10255; EC 1.14.19.23, 1.14.19.45]
UP17_20795: fatty acid desaturase [K10255; EC 1.14.19.23, 1.14.19.45]
UP17_19375: histidine kinase [K11617; EC 2.7.13.3]
UP17_19370: LuxR family transcriptional regulator [K11618]
UP17_19390: flagellar basal body rod protein [K11619]
UP17_19385: modulator protein [K11620]
UP17_19380: cell wall-active antibiotics response protein [K11622]
UP17_09975: hypothetical protein [K07683; EC 2.7.13.3]
UP17_09965: histidine kinase [K07696]
UP17_09970: hypothetical protein [K10851]
UP17_02490: nitrogen regulatory PII [K04751]
UP17_08390: glutamine synthetase [K01915; EC 6.3.1.2]
UP17_14285: CoA-transferase [K01034; EC 2.8.3.8, 2.8.3.9]
UP17_19650: CoA-transferase [K01034; EC 2.8.3.8, 2.8.3.9]
UP17_14280: CoA-transferase [K01035; EC 2.8.3.8, 2.8.3.9]
UP17_19645: CoA-transferase [K01035; EC 2.8.3.8, 2.8.3.9]
UP17_19945: short-chain fatty acid transporter [K02106]
UP17_19640: acetyl-CoA acetyltransferase [K00626; EC 2.3.1.9]
UP17_19735: acetyl-CoA acetyltransferase [K00626; EC 2.3.1.9]
UP17_24335: acetyl-CoA acetyltransferase [K00626; EC 2.3.1.9]
UP17_11305: acetyl-CoA acetyltransferase [K00626; EC 2.3.1.9]
UP17_02520: glutamate:protein symporter [K11103]
UP17_23490: DNA-directed RNA polymerase subunit N [K03092]
UP17_01245: chemotaxis protein CheR [K00575; EC 2.1.1.80]
UP17_15390: chemotaxis protein CheR [K00575; EC 2.1.1.80]
UP17_18925: hypothetical protein [K03406]
UP17_07895: chemotaxis protein CheW [K03408]
UP17_07890: chemotaxis protein CheA [K03407; EC 2.7.13.3]
UP17_01240: histidine kinase [K03407; EC 2.7.13.3]
UP17_07840: chemotaxis protein CheY [K03413]
UP17_07885: chemotaxis protein CheY [K03412; EC 3.1.1.61, 3.5.1.44]
UP17_06835: chemotaxis protein CheV [K03415]
UP17_21130: LuxE family acyl-protein synthetase [K06046; EC 6.2.1.19]
UP17_09185: Crp/Fnr family transcriptional regulator [K10914]
UP17_04440: histidine kinase [K07717; EC 2.7.13.3]
UP17_20140: hypothetical protein [K07717; EC 2.7.13.3]
UP17_04435: transcriptional regulator [K07719]
UP17_20135: transcriptional regulator [K07719]
UP17_09440: glutaminase [K01425; EC 3.5.1.2]
UP17_04445: glutaminase [K01425; EC 3.5.1.2]
UP17_08995: sodium:alanine symporter [K11626]
UP17_13725: histidine kinase [K07718; EC 2.7.13.3]
UP17_13720: chemotaxis protein CheY [K07720]
UP17_09865: AraC family transcriptional regulator [K07720]
UP17_20660: chemotaxis protein CheY [K07720]
UP17_03255: transcriptional regulator [K07720]
UP17_22060: UDP-N-acetylglucosamine 2-epimerase [K01791; EC 5.1.3.14]
UP17_13360: UDP-N-acetylglucosamine 2-epimerase [K01791; EC 5.1.3.14]
UP17_24190: UDP-N-acetylglucosamine 2-epimerase [K01791; EC 5.1.3.14]
UP17_22045: UDP-N-acetyl-D-mannosamine dehydrogenase [K02472; EC 1.1.1.336]
UP17_23775: flagellar biosynthesis anti-sigma factor FlgM [K02398]
